Organism: Veillonella montpellierensis DNF00314. Proteins placed by automatic annotation (unreviewed entries).

Sub-pathway: L-threonine from L-aspartate
Step 1 of 5: aspartate kinase (EC 2.7.2.4). Genes: HMPREF0872_00775 (A0A096AM35)
  L-aspartate + ATP = 4-phospho-L-aspartate + ADP [RHEA:23776]
Step 2 of 5: aspartate-semialdehyde dehydrogenase (EC 1.2.1.11). Genes: asd (HMPREF0872_02355, A0A096AMP2)
  L-aspartate 4-semialdehyde + phosphate + NADP(+) = 4-phospho-L-aspartate + NADPH + H(+) [RHEA:24284]
Step 3 of 5: homoserine dehydrogenase (EC 1.1.1.3). Genes: HMPREF0872_02505 (A0A096AMR8)
  L-homoserine + NADP(+) = L-aspartate 4-semialdehyde + NADPH + H(+) [RHEA:15761]
Step 4 of 5: homoserine kinase (EC 2.7.1.39). Genes: thrB (HMPREF0872_02500, A0A096AMD8)
  L-homoserine + ATP = O-phospho-L-homoserine + ADP + H(+) [RHEA:13985]

Pathway: L-threonine biosynthesis (amino-acid biosynthesis) in Veillonella montpellierensis DNF00314.
